Organism: Rhizobium rhizogenes K84. Proteins placed by automatic annotation (unreviewed entries).

Sub-pathway: iminoaspartate from L-aspartate (oxidase route)
Step 1 of 1: L-aspartate oxidase (EC 1.4.3.16). Genes: nadB (Arad_8930, B9JJJ3)
  L-aspartate + O2 = iminosuccinate + H2O2 [RHEA:25876]

Sub-pathway: quinolinate from L-kynurenine
Step 2 of 3: kynureninase (EC 3.7.1.3). Genes: kynU (Arad_8495, B9JIL0)
  L-kynurenine + H2O = anthranilate + L-alanine + H(+) [RHEA:16813]
  3-hydroxy-L-kynurenine + H2O = 3-hydroxyanthranilate + L-alanine + H(+) [RHEA:25143]

Sub-pathway: quinolinate from iminoaspartate
Step 1 of 1: quinolinate synthase (EC 2.5.1.72). Genes: nadA (Arad_8928, B9JJJ2)
  iminosuccinate + dihydroxyacetone phosphate = quinolinate + phosphate + 2 H2O + H(+) [RHEA:25888]

Sub-pathway: nicotinate D-ribonucleotide from quinolinate
Step 1 of 1: nicotinate-nucleotide diphosphorylase (carboxylating) (EC 2.4.2.19). Genes: nadC (Arad_8931, B9JJJ4)
  nicotinate beta-D-ribonucleotide + CO2 + diphosphate = quinolinate + 5-phospho-alpha-D-ribose 1-diphosphate + 2 H(+) [RHEA:12733]

Sub-pathway: deamido-NAD(+) from nicotinate D-ribonucleotide
Step 1 of 1: nicotinate-nucleotide adenylyltransferase (EC 2.7.7.18). Genes: nadD (Arad_4880, B9JER4)
  nicotinate beta-D-ribonucleotide + ATP + H(+) = deamido-NAD(+) + diphosphate [RHEA:22860]

Sub-pathway: NAD(+) from deamido-NAD(+) (L-Gln route)
Step 1 of 1: NAD(+) synthase (glutamine-hydrolyzing) (EC 6.3.5.1). Genes: nadE (Arad_2676, B9JFX1)
  deamido-NAD(+) + L-glutamine + ATP + H2O = L-glutamate + AMP + diphosphate + NAD(+) + H(+) [RHEA:24384]

Pathway: NAD(+) biosynthesis (cofactor biosynthesis) in Rhizobium rhizogenes K84.
